DNA replication in Alcanivorax profundi

Class: Genetic information processing. Proteins placed by automatic annotation (unreviewed entries).

Member: ribonucleoside-diphosphate reductase (EC 1.17.4.1). Genes: D4A39_00025 (A0A418Y189), D4A39_00030 (A0A418Y1C0)
  a 2'-deoxyribonucleoside 5'-diphosphate + [thioredoxin]-disulfide + H2O = a ribonucleoside 5'-diphosphate + [thioredoxin]-dithiol [RHEA:23252]
